Lipoprotein biosynthesis (diacylglyceryl transfer) in Tepidimonas taiwanensis

Class: Protein modification. Proteins placed by automatic annotation (unreviewed entries).

Member: phosphatidylglycerol--prolipoprotein diacylglyceryl transferase (EC 2.5.1.145). Genes: lgt (Ttaiw_01594, A0A554X5Y2)
  L-cysteinyl-[prolipoprotein] + a 1,2-diacyl-sn-glycero-3-phospho-(1'-sn-glycerol) = an S-1,2-diacyl-sn-glyceryl-L-cysteinyl-[prolipoprotein] + sn-glycerol 1-phosphate + H(+) [RHEA:56712]
